A KEGG organism pathway
Organism: Mycobacterium shottsii (Prokaryotes > Bacteria > Actinomycetota > Mycobacterium)
Derived from the reference map by orthology, which does not show that the pathway is active here.

Reaction sequence 1:
Step 1: 5-Phospho-alpha-D-ribose 1-diphosphate <=> 1-(5-Phospho-D-ribosyl)-ATP. 1-(5-Phospho-D-ribosyl)-ATP + Diphosphate <=> ATP + 5-Phospho-alpha-D-ribose 1-diphosphate (R01071, EC 2.4.2.17). Catalysed by ATP phosphoribosyltransferase: hisG (MSHO_45600).
Step 2: 1-(5-Phospho-D-ribosyl)-ATP => Phosphoribosyl-AMP. 1-(5-Phospho-D-ribosyl)-ATP + H2O <=> Phosphoribosyl-AMP + Diphosphate (R04035, EC 3.6.1.31). Catalysed by phosphoribosyl-ATP pyrophosphohydrolase: hisE (MSHO_45610).
Step 3: Phosphoribosyl-AMP => 5-(5-Phospho-D-ribosylaminoformimino)-1-(5-phosphoribosyl)-imidazole-4-carboxamide. Phosphoribosyl-AMP + H2O <=> 5-(5-Phospho-D-ribosylaminoformimino)-1-(5-phosphoribosyl)-imidazole-4-carboxamide (R04037, EC 3.5.4.19). Catalysed by phosphoribosyl-AMP cyclohydrolase: hisI (MSHO_36240).
Step 4: 5-(5-Phospho-D-ribosylaminoformimino)-1-(5-phosphoribosyl)-imidazole-4-carboxamide <=> N-(5'-Phospho-D-1'-ribulosylformimino)-5-amino-1-(5''-phospho-D-ribosyl)-4-imidazolecarboxamide (R04640, EC 5.3.1.16). Catalysed by phosphoribosyl isomerase A: priA_2 (MSHO_36210).
Step 5: N-(5'-Phospho-D-1'-ribulosylformimino)-5-amino-1-(5''-phospho-D-ribosyl)-4-imidazolecarboxamide => D-erythro-1-(Imidazol-4-yl)glycerol 3-phosphate. N-(5'-Phospho-D-1'-ribulosylformimino)-5-amino-1-(5''-phospho-D-ribosyl)-4-imidazolecarboxamide + L-Glutamine <=> D-erythro-1-(Imidazol-4-yl)glycerol 3-phosphate + 1-(5'-Phosphoribosyl)-5-amino-4-imidazolecarboxamide + L-Glutamate (R04558, EC 4.3.2.10). Catalysed by imidazole glycerol-phosphate synthase subunit HisF: hisF (MSHO_36230); imidazole glycerol-phosphate synthase subunit HisH: hisH (MSHO_36200).
Step 6: D-erythro-1-(Imidazol-4-yl)glycerol 3-phosphate => 3-(Imidazol-4-yl)-2-oxopropyl phosphate. D-erythro-1-(Imidazol-4-yl)glycerol 3-phosphate <=> 3-(Imidazol-4-yl)-2-oxopropyl phosphate + H2O (R03457, EC 4.2.1.19). Catalysed by imidazoleglycerol-phosphate dehydratase: hisB (MSHO_36190).
Step 7: 3-(Imidazol-4-yl)-2-oxopropyl phosphate <=> L-Histidinol phosphate. L-Histidinol phosphate + 2-Oxoglutarate <=> 3-(Imidazol-4-yl)-2-oxopropyl phosphate + L-Glutamate (R03243, EC 2.6.1.9). Catalysed by histidinol-phosphate aminotransferase: pat (MSHO_09000), hisC (MSHO_36180), MSHO_47150.
Step 8: L-Histidinol phosphate => L-Histidinol. L-Histidinol phosphate + H2O <=> L-Histidinol + Orthophosphate (R03013, EC 3.1.3.15). Catalysed by histidinol-phosphatase: MSHO_21940.
Step 9: L-Histidinol => L-Histidinal. L-Histidinol + NAD+ <=> L-Histidinal + NADH + H+ (R03012, EC 1.1.1.23). Catalysed by histidinol dehydrogenase: hisD (MSHO_36170).
Step 10: L-Histidinal => L-Histidine. L-Histidinal + H2O + NAD+ <=> L-Histidine + NADH + H+ (R01163, EC 1.1.1.23). Catalysed by histidinol dehydrogenase: hisD.

Reaction sequence 2:
Step 1: L-Glutamate + L-Cysteine => gamma-L-Glutamyl-L-cysteine. ATP + L-Glutamate + L-Cysteine <=> ADP + Orthophosphate + gamma-L-Glutamyl-L-cysteine (R00894, EC 6.3.2.2). Catalysed by glutamate---cysteine ligase: gshA (MSHO_10420).
Step 2: New starting compound: L-Histidine => Hercynine. L-Histidine + 3 S-Adenosyl-L-methionine + H+ <=> Hercynine + 3 S-Adenosyl-L-homocysteine (R01169, EC 2.1.1.44). Catalysed by L-histidine Nalpha-methyltransferase: egtD (MSHO_10450).
Step 3: gamma-L-Glutamyl-L-cysteine + Hercynine => gamma-L-Glutamyl-S-(hercyn-2-yl)-L-cysteine S-oxide. Hercynine + gamma-L-Glutamyl-L-cysteine + Oxygen <=> gamma-L-Glutamyl-S-(hercyn-2-yl)-L-cysteine S-oxide + H2O (R11013, EC 1.14.99.50). Catalysed by gamma-glutamyl hercynylcysteine S-oxide synthase: egtB (MSHO_10430).
Step 4: gamma-L-Glutamyl-S-(hercyn-2-yl)-L-cysteine S-oxide => S-(Hercyn-2-yl)-L-cysteine S-oxide. gamma-L-Glutamyl-S-(hercyn-2-yl)-L-cysteine S-oxide + H2O <=> S-(Hercyn-2-yl)-L-cysteine S-oxide + L-Glutamate (R11021, EC 3.5.1.118). Catalysed by gamma-glutamyl hercynylcysteine S-oxide hydrolase: egtC (MSHO_10440).
Step 5: S-(Hercyn-2-yl)-L-cysteine S-oxide => Ergothioneine. S-(Hercyn-2-yl)-L-cysteine S-oxide + Reduced acceptor <=> Ergothioneine + Pyruvate + Ammonia + Acceptor (R11023, EC 4.4.1.36). Catalysed by hercynylcysteine S-oxide lyase: egtE (MSHO_10460).

Further reactions:
Imidazole-4-acetaldehyde => Imidazole-4-acetate. Imidazole-4-acetaldehyde + NAD+ + H2O <=> Imidazole-4-acetate + NADH + H+ (R04065, EC 1.2.1.3). Catalysed by aldehyde dehydrogenase (NAD+): aldA_1 (MSHO_03780), MSHO_14110, aldA_2 (MSHO_15140), MSHO_17430, MSHO_18660, MSHO_38480, MSHO_42940.
N-Methylhistamine => Methylimidazole acetaldehyde. N-Methylhistamine + H2O + Oxygen <=> Methylimidazole acetaldehyde + Ammonia + Hydrogen peroxide (R04674, EC 1.4.3.4). Catalysed by monoamine oxidase: MSHO_47770, aofH (MSHO_58800).

Compounds on the reference map, across all species:
L-Glutamate; 2-Oxoglutarate; L-Aspartate; 5-Phospho-alpha-D-ribose 1-diphosphate; L-Histidine; Carnosine; Histamine; N-Formimino-L-glutamate; Urocanate; L-Histidinol; N-Formyl-L-aspartate; N-Formyl-L-glutamate; L-Histidinol phosphate; N(pi)-Methyl-L-histidine; beta-Alanyl-N(pi)-methyl-L-histidine; 3-(Imidazol-4-yl)-2-oxopropyl phosphate; L-Histidinal; 1-(5-Phospho-D-ribosyl)-ATP; Phosphoribosyl-AMP; Imidazole-4-acetate; Imidazol-5-yl-pyruvate; N-Formimino-L-aspartate; 4-Imidazolone-5-propanoate; 1-(5-Phosphoribosyl)imidazole-4-acetate; D-erythro-1-(Imidazol-4-yl)glycerol 3-phosphate; 1-(5'-Phosphoribosyl)-5-amino-4-imidazolecarboxamide; 5-(5-Phospho-D-ribosylaminoformimino)-1-(5-phosphoribosyl)-imidazole-4-carboxamide; N-(5'-Phospho-D-1'-ribulosylformimino)-5-amino-1-(5''-phospho-D-ribosyl)-4-imidazolecarboxamide; N-Methylhistamine; Imidazole-4-acetaldehyde; (1-Ribosylimidazole)-4-acetate; 4-Imidazolone-5-acetate; 4-(beta-Acetylaminoethyl)imidazole; Hydantoin-5-propionate; Imidazole lactate; Ergothioneine; Thiourocanic acid; 4-Oxoglutaramate; Hercynine; Methylimidazole acetaldehyde; Methylimidazoleacetic acid; N-Carbamyl-L-glutamate; Isoglutamine; Formylisoglutamine; Dihydrourocanate; S-(Hercyn-2-yl)-L-cysteine S-oxide; gamma-L-Glutamyl-S-(hercyn-2-yl)-L-cysteine S-oxide

Name of this pathway: Histidine metabolism - Mycobacterium shottsii
KEGG pathway msho00340
Class: Metabolism > Amino acid metabolism

Modules complete in this genome:
Histidine biosynthesis, PRPP => histidine (M00026)
Ergothioneine biosynthesis, bacteria, histidine => ergothioneine (M01062)

Related pathways:
Pentose phosphate pathway; Purine metabolism; Alanine, aspartate and glutamate metabolism
